Pantothenate/CoA biosynthesis in Pseudooceanicola algae Lw-13e

Genome GCF_003590145.2 (Alphaproteobacteria); 4 of 13 orthologous groups present.

- PanE, Ketopantoate reductase (COG1893; EC 1.1.1.169): PSAL_RS07115 (WP_119838364.1, 348 aa), PSAL_RS07855 (WP_196222765.1, 324 aa)
- CoaBC, Phosphopantothenoylcysteine synthetase (COG0452; EC 4.1.1.36;EC 6.3.2.5): PSAL_RS00405 (WP_119839146.1, 397 aa)
- CoaD, Phosphopantetheine adenylyltransferase (COG0669; EC 2.7.7.3): PSAL_RS05535 (WP_119839584.1, 164 aa)
- CoaE, Dephospho-CoA kinase (COG0237; EC 2.7.1.24): PSAL_RS13670 (WP_119841171.1, 196 aa)
Not found in this genome: PanB (COG0413), PanD (COG0853), GadA (COG0076), PanC (COG0414), aPPS (COG1701), CoaA (COG1072), PanK (COG5146), PoK (COG1829), CAB4 (COG1019)
